UDP-alpha-D-glucuronate biosynthesis in Bifidobacterium avesanii

Class: Nucleotide-sugar biosynthesis. Proteins placed by automatic annotation (unreviewed entries).

Sub-pathway: UDP-alpha-D-glucuronate from UDP-alpha-D-glucose
Step 1 of 1: UDP-glucose 6-dehydrogenase (EC 1.1.1.22). Genes: GFD22_08310 (A0A7K3TIN2), GFD22_09540 (A0A7K3TJS4)
  UDP-alpha-D-glucose + 2 NAD(+) + H2O = UDP-alpha-D-glucuronate + 2 NADH + 3 H(+) [RHEA:23596]
